# Protein biosynthesis > translation initiation > Pre-Initiation Complex (PIC) module > eIF2 Met-tRNA binding factor activity > eIF2-alpha kinase regulator (GCN20)

Organism: Oryza alta
Source: MapMan bin assignment (PLAZA 5.0)

Genes assigned to this bin (2):
- GWHGAZTO021530
- GWHGAZTO073151

Identifier: 17.4.1.2.7
Parent bin: Protein biosynthesis > translation initiation > Pre-Initiation Complex (PIC) module > eIF2 Met-tRNA binding factor activity
